Photobacterium_phosphoreum_S19_bc15__testmultiplegenomes.RAST.fbamodel (TheMEMOLab/SalmonMicrobialGenomeAtlas_SMGA): Carbon fixation in photosynthetic organisms
Organism: Photobacterium phosphoreum
3 reactions and 5 genes.
The model file names no subsystems; reactions are grouped by the subsystem or pathway that their identifiers have in BiGG, VMH, KEGG or MetaCyc, so a group may be only a fragment of its pathway.

1. Sedoheptulose 1,7-bisphosphate D-glyceraldehyde-3-phosphate-lyase (rxn01334_c0), EC 4.1.2.-, 4.1.2.13
   Sedoheptulose 1,7-bisphosphate <=> Glycerone-phosphate + D-Erythrose4-phosphate  (cytosol_0)
   Genes: Photobacterium_phosphoreum_S19_bc15__testmultiplegenomes.RAST.CDS.801 or Photobacterium_phosphoreum_S19_bc15__testmultiplegenomes.RAST.CDS.2040

2. D Fructose 6 phosphate D glyceraldehyde 3 phosphate glycolaldehyde transferase (rxn00785_c0), EC 2.2.1.1
   D-fructose-6-phosphate + Glyceraldehyde3-phosphate <=> D-Xylulose5-phosphate + D-Erythrose4-phosphate  (cytosol_0)
   Genes: Photobacterium_phosphoreum_S19_bc15__testmultiplegenomes.RAST.CDS.781 or Photobacterium_phosphoreum_S19_bc15__testmultiplegenomes.RAST.CDS.3368

3. ATP:D-ribulose-5-phosphate 1-phosphotransferase (rxn01111_c0), EC 2.7.1.19
   ATP + D-Ribulose5-phosphate => ADP + H+ + D-Ribulose 1,5-bisphosphate  (cytosol_0)
   Genes: Photobacterium_phosphoreum_S19_bc15__testmultiplegenomes.RAST.CDS.583